Polypeptide chain elongation in Arthrobacter psychrochitiniphilus

Class: Protein biosynthesis. Proteins placed by automatic annotation (unreviewed entries).

Other members. Genes: efp (CVS29_11250, A0A2V3DXD1)
